701042.4 (emmamglass/ProbioticsAndWomensHealth): Glycerophospholipid metabolism
Organism: Mycobacterium marseillense
22 reactions and 21 genes.
The model file names no subsystems; reactions are grouped by the subsystem or pathway that their identifiers have in BiGG, VMH, KEGG or MetaCyc, so a group may be only a fragment of its pathway.
The model names genes by KEGG entries, such as tpar:AV541_04870. These are probably homologs, not this organism's own genes.

- ps_BS + H+ <=> Phosphatidylethanolamine + CO2 in the cytosol. Phsophatidyl-L-serine carboxy-lyase (EC 4.1.1.65), encoded by tpar:AV541_04870 or mmal:CKJ54_21930 or mmal:CKJ54_16905.
- H2O + Phosphatidylethanolamine <=> H+ + Aminoethanol + 1,2-diacyl-sn-glycerol 3-phosphate in the cytosol. Phosphatidylethanolamine phosphatidohydrolase (EC 3.1.4.4), encoded by nok:FAY22_18905 or meso:BSQ44_02715 or eba:ebA6946.
- CTP + 1,2-diacyl-sn-glycerol 3-phosphate <=> CDP-diacylglycerol + PPi in the cytosol. CTP:phosphatidate cytidyltransferase (EC 2.7.7.41), encoded by mmal:CKJ54_16830.
- Glycerol-3-phosphate + CDP-diacylglycerol <=> Phosphatidylglycerophosphate + CMP + H+ in the cytosol. CDPdiacylglycerol:sn-glycerol-3-phosphate 3-phosphatidyltransferase (EC 2.7.8.5), encoded by mmal:CKJ54_16220 or mmal:CKJ54_15505.
- CDP-diacylglycerol + Phosphatidylglycerol <=> Cardiolipin + CMP + H+ in the cytosol. Cdp-Diacylglycerol:Phosphatidylglycerol 3-Phosphatidyltransferase (EC 2.7.8.-), encoded by mmal:CKJ54_12360.
- 2 Phosphatidylglycerol <=> Cardiolipin + Glycerol in the cytosol. cardiolipin synthase (EC 2.7.8.-), encoded by xph:XppCFBP6546_13635.
- Lecithin + H2O <=> H+ + Choline + 1,2-diacyl-sn-glycerol 3-phosphate in the cytosol. Phosphatidylcholine phosphatidohydrolase (EC 3.1.4.4), encoded by nok:FAY22_18905 or meso:BSQ44_02715 or eba:ebA6946.
- H2O + Phosphatidylethanolamine <=> L-2-Lysophosphatidylethanolamine + Carboxylic acid + H+ in the cytosol. Phosphatidylethanolamine 2-acylhydrolase (EC 3.1.1.4), encoded by lal:AT746_06250.
- L-1-Lysophosphatidylethanolamine + H2O <=> Carboxylic acid + H+ + Glycerophosphoethanolamine in the cytosol. L-2-Lysophosphatidylethanolamine aldehydohydrolase (EC 3.1.1.5), encoded by aym:YM304_37040.
- H2O + L-2-Lysophosphatidylethanolamine <=> Carboxylic acid + H+ + Glycerophosphoethanolamine in the cytosol. 1-Acyl-sn-glycero-3-phosphoethanolamine aldehydohydrolase (EC 3.1.1.5), encoded by aym:YM304_37040.
- H2O + 2-Lysolecithin <=> Carboxylic acid + H+ + Glycerophosphocholine in the cytosol. 2-Lysophosphatidylcholine Acylhydrolase (EC 3.1.1.5), encoded by aym:YM304_37040.
- Glycerophosphocholine + H2O => H+ + Glycerol-3-phosphate + Choline in the cytosol. Sn-Glycero-3-Phosphocholine Glycerophosphohydrolase (EC 3.1.4.2, 3.1.4.46), encoded by mmal:CKJ54_02350 or mmal:CKJ54_00885 or dva:DAD186_20950.
- NAD + Glycerol-3-phosphate <=> NADH + H+ + Glycerone-phosphate in the cytosol. 1.1.1.8-RXN (EC 1.1.1.94), encoded by mit:OCO_44610 or mmal:CKJ54_17290.
- NADP + Glycerol-3-phosphate <=> NADPH + H+ + Glycerone-phosphate in the cytosol. Glycerol-3-Phosphate Dehydrogenase (Nad(P)+)-(Nadp) (EC 1.1.1.94), encoded by mit:OCO_44610 or mmal:CKJ54_17290.
- FAD + Glycerol-3-phosphate <=> Glycerone-phosphate + FADH2 in the cytosol. RXN-6841 (EC 1.1.5.3, 1.1.99.5), encoded by mmal:CKJ54_19785 or mmal:CKJ54_09700.
- CTP + Glycerol-3-phosphate <=> CDPglycerol + PPi in the cytosol. CTP:sn-glycerol-3-phosphate cytidylyltransferase (EC 2.7.7.39), no gene assigned.
- 3-Lysolecithin + H2O <=> H+ + Glycerophosphocholine + Fatty acid in the cytosol. 2-Acyl-sn-glycero-3-phosphocholine acylhydrolase (EC 3.1.1.5), encoded by aym:YM304_37040.
- H2O + Lecithin <=> 2-Lysolecithin + H+ + Fatty acid in the cytosol. Phosphatidylcholine 2-acylhydrolase (EC 3.1.1.4), encoded by lal:AT746_06250.
- Glycerophosphoethanolamine + H2O => H+ + Glycerol-3-phosphate + Aminoethanol in the cytosol. Glycerophosphodiester phosphodiesterase (Glycerophosphoethanolamine) (EC 3.1.4.2, 3.1.4.46), encoded by mmal:CKJ54_02350 or mmal:CKJ54_00885 or dva:DAD186_20950.
- S-Adenosyl-L-methionine + Phosphatidylethanolamine <=> Phosphatidyl-N-methylethanolamine + S-Adenosyl-homocysteine + H+ in the cytosol. S-Adenosyl-L-methionine:phosphatidylethanolamine N-methyltransferase (EC 2.1.1.17), encoded by chri:DK842_09400.
- Phosphatidyl-N-dimethylethanolamine + S-Adenosyl-L-methionine <=> S-Adenosyl-homocysteine + H+ + Lecithin in the cytosol. S-Adenosyl-L-Methionine:Phosphatidyl-N-Dimethylethanolamine N-Methyltransferase (EC 2.1.1.71), encoded by chri:DK842_09400.
- S-Adenosyl-L-methionine + Phosphatidyl-N-methylethanolamine <=> S-Adenosyl-homocysteine + H+ + Phosphatidyl-N-dimethylethanolamine in the cytosol. Phosphatidyl-N-Methylethanolamine N-Methyltransferase (EC 2.1.1.71), encoded by chri:DK842_09400.